Ribosome 30S subunit in Desulfofarcimen acetoxidans DSM 771

Genome GCF_000024205.1 (Clostridia); 21 of 21 orthologous groups present.

- RpsA, Ribosomal protein S1 (COG0539): DTOX_RS06840 (WP_015756996.1, 282 aa), DTOX_RS10350 (WP_015757635.1, 676 aa), DTOX_RS12075 (WP_015757976.1, 313 aa)
- RpsB, Ribosomal protein S2 (COG0052): DTOX_RS15590 (WP_042317343.1, 232 aa)
- RpsC, Ribosomal protein S3 (COG0092): DTOX_RS01500 (WP_015755966.1, 220 aa)
- RpsD, Ribosomal protein S4 or related protein (COG0522): DTOX_RS01605 (WP_015755987.1, 208 aa)
- RpsE, Ribosomal protein S5 (COG0098): DTOX_RS01555 (WP_015755977.1, 166 aa)
- RpsF, Ribosomal protein S6 (COG0360): DTOX_RS21045 (WP_015759687.1, 95 aa)
- RpsG, Ribosomal protein S7 (COG0049): DTOX_RS01450 (WP_015755956.1, 156 aa)
- RpsH, Ribosomal protein S8 (COG0096): DTOX_RS01540 (WP_015755974.1, 132 aa)
- RpsI, Ribosomal protein S9 (COG0103): DTOX_RS01645 (WP_015755995.1, 130 aa)
- RpsJ, Ribosomal protein S10 (COG0051): DTOX_RS01465 (WP_015755959.1, 102 aa)
- RpsK, Ribosomal protein S11 (COG0100): DTOX_RS01600 (WP_015755986.1, 129 aa)
- RpsL, Ribosomal protein S12 (COG0048): DTOX_RS01445 (WP_015755955.1, 124 aa)
- RpsM, Ribosomal protein S13 (COG0099): DTOX_RS01595 (WP_015755985.1, 123 aa)
- RpsN, Ribosomal protein S14 (COG0199): DTOX_RS01535 (WP_015755973.1, 61 aa)
- RpsO, Ribosomal protein S15P/S13E (COG0184): DTOX_RS15430 (WP_015758615.1, 89 aa)
- RpsP, Ribosomal protein S16 (COG0228): DTOX_RS05765 (WP_015756796.1, 88 aa)
- RpsQ, Ribosomal protein S17 (COG0186): DTOX_RS01515 (WP_015755969.1, 87 aa)
- RpsR, Ribosomal protein S18 (COG0238): DTOX_RS21035 (WP_015759685.1, 76 aa)
- RpsS, Ribosomal protein S19 (COG0185): DTOX_RS01490 (WP_015755964.1, 94 aa)
- RpsT, Ribosomal protein S20 (COG0268): DTOX_RS15795 (WP_015758686.1, 88 aa)
- RpsU, Ribosomal protein S21 (COG0828): DTOX_RS15595 (WP_015758647.1, 65 aa)
